Lipoprotein biosynthesis (N-acyl transfer) in Streptomyces glebosus

Class: Protein modification. Proteins placed by automatic annotation (unreviewed entries).

Member: apolipoprotein N-acyltransferase (EC 2.3.1.269). Genes: lnt_1 (Sgleb_05830, A0A640SR01), lnt_3 (Sgleb_68130, A0A640T911)
  N-terminal S-1,2-diacyl-sn-glyceryl-L-cysteinyl-[lipoprotein] + a glycerophospholipid = N-acyl-S-1,2-diacyl-sn-glyceryl-L-cysteinyl-[lipoprotein] + a 2-acyl-sn-glycero-3-phospholipid + H(+) [RHEA:48228]
